UDP-alpha-D-glucuronate biosynthesis in Listeria cornellensis FSL F6-0969

Class: Nucleotide-sugar biosynthesis. Proteins placed by automatic annotation (unreviewed entries).

Sub-pathway: UDP-alpha-D-glucuronate from UDP-alpha-D-glucose
Step 1 of 1: UDP-glucose 6-dehydrogenase (EC 1.1.1.22). Genes: PCORN_19070 (W7B6C3), PCORN_18254 (W7BXY5)
  UDP-alpha-D-glucose + 2 NAD(+) + H2O = UDP-alpha-D-glucuronate + 2 NADH + 3 H(+) [RHEA:23596]
